# Thiamine metabolism - Streptococcus sobrinus
KEGG pathway ssob00730
Organism: Streptococcus sobrinus (Prokaryotes > Bacteria > Bacilli > Streptococcus)
Derived from the reference map by orthology, which does not show that the pathway is active here.
Class: Metabolism > Metabolism of cofactors and vitamins

Reactions
* Adenylyl-[sulfur-carrier protein] => Thiocarboxy-[sulfur-carrier protein]. [Enzyme]-S-sulfanylcysteine + Adenylyl-[sulfur-carrier protein] + Reduced acceptor <=> AMP + Thiocarboxy-[sulfur-carrier protein] + [Enzyme]-cysteine + Acceptor (R07461, EC 2.8.1.4). Catalysed by tRNA uracil 4-sulfurtransferase: DK181_04870.
* Thiamin monophosphate => Thiamine. Thiamin monophosphate + H2O <=> Thiamine + Orthophosphate (R02135, EC 3.1.3.100). Catalysed by ribosome biogenesis GTPase / thiamine phosphate phosphatase: rsgA (DK181_01490).
* Thiamine => Thiamin diphosphate. ATP + Thiamine <=> AMP + Thiamin diphosphate (R00619, EC 2.7.6.2). Catalysed by thiamine pyrophosphokinase: DK181_01500.
* Thiamin diphosphate => Thiamin monophosphate. Thiamin diphosphate + H2O <=> Thiamin monophosphate + Orthophosphate (R00615, EC 3.6.1.-). Catalysed by ribosome biogenesis GTPase / thiamine phosphate phosphatase: rsgA.
* Thiamin diphosphate => Thiamin triphosphate. Thiamin diphosphate + ADP <=> Thiamin triphosphate + AMP (R11319, EC 2.7.4.3). Catalysed by adenylate kinase: DK181_00675.
* D-Glyceraldehyde 3-phosphate + Pyruvate => 1-Deoxy-D-xylulose 5-phosphate. Pyruvate + D-Glyceraldehyde 3-phosphate <=> 1-Deoxy-D-xylulose 5-phosphate + CO2 (R05636, EC 2.2.1.7). Catalysed by 1-deoxy-D-xylulose-5-phosphate synthase: DK181_06665.
* [Enzyme]-cysteine + L-Cysteine => [Enzyme]-S-sulfanylcysteine. [Enzyme]-cysteine + L-Cysteine <=> [Enzyme]-S-sulfanylcysteine + L-Alanine (R07460, EC 2.8.1.7). Catalysed by cysteine desulfurase: DK181_04865, DK181_05815.
